Protein modification > phosphorylation > protein dual-specifity phosphatase families
Triticum aestivum, MapMan bin assignment (PLAZA 5.0)

Identifier: 18.4.27
Parent bin: Protein modification > phosphorylation
Child terms with annotated genes: Protein modification > phosphorylation > protein dual-specifity phosphatase families > MAP-kinase phosphatase (20)

Protein modification > phosphorylation > protein dual-specifity phosphatase families > MAP-kinase phosphatase (20):
- LOC123133994 (dual specificity protein phosphatase PHS1)
- LOC123150498 (protein-tyrosine-phosphatase IBR5)
- LOC123147013 (dual specificity protein phosphatase PHS1)
- LOC123120458 (dual specificity protein phosphatase 12)
- LOC123164991 (protein-tyrosine-phosphatase IBR5)
- LOC123077832 (dual specificity protein phosphatase 1B)
- LOC123187808 (protein-tyrosine-phosphatase MKP1)
- LOC123105848 (protein-tyrosine-phosphatase MKP1)
- LOC123168037 (dual specificity protein phosphatase PHS1)
- LOC123103085 (dual specificity protein phosphatase 12)
- LOC123069312 (dual specificity protein phosphatase 1B)
- LOC123159491 (dual specificity protein phosphatase PHS1)
- LOC123128212 (protein-tyrosine-phosphatase IBR5-like)
- LOC123145315 (protein-tyrosine-phosphatase IBR5)
- LOC123180065 (protein-tyrosine-phosphatase MKP1)
- LOC123182090 (dual specificity protein phosphatase PHS1)
- LOC123111275 (dual specificity protein phosphatase 12)
- LOC123156251 (protein-tyrosine-phosphatase IBR5)
- LOC123060746 (dual specificity protein phosphatase 1B)
- LOC123056702 (dual specificity protein phosphatase PHS1)
